# One carbon pool by folate - Burkholderia mallei NCTC 10247
KEGG pathway bmn00670
Organism: Burkholderia mallei NCTC 10247 (Prokaryotes > Bacteria > Betaproteobacteria > Burkholderia)
Derived from the reference map by orthology, which does not show that the pathway is active here.
Class: Metabolism > Metabolism of cofactors and vitamins

Betaine biosynthesis, choline => betaine (module M00555, complete in this genome)
1) Choline => Betaine aldehyde. Choline + Acceptor <=> Betaine aldehyde + Reduced acceptor (R01025, EC 1.1.99.1). Catalysed by choline dehydrogenase: betA (BMA10247_A1428).
2) Betaine aldehyde => Betaine. Betaine aldehyde + NAD+ + H2O <=> Betaine + NADH + 2 H+ (R02565, EC 1.2.1.8). Catalysed by betaine-aldehyde dehydrogenase: betB (BMA10247_A1427). Alternatively: Betaine aldehyde + NADP+ + H2O <=> Betaine + NADPH + 2 H+ (R02566, EC 1.2.1.8). Catalysed by betaine-aldehyde dehydrogenase: betB.

C1-unit interconversion, prokaryotes (module M00140, partly present)
1) Tetrahydrofolate <=> 5,10-Methylenetetrahydrofolate. 5,10-Methylenetetrahydrofolate + Glycine + H2O <=> Tetrahydrofolate + L-Serine (R00945, EC 2.1.2.1). Catalysed by glycine hydroxymethyltransferase: glyA_1 (BMA10247_1942), glyA_2 (BMA10247_A1979).
2) 5,10-Methylenetetrahydrofolate <=> 5,10-Methenyltetrahydrofolate. 5,10-Methylenetetrahydrofolate + NADP+ <=> 5,10-Methenyltetrahydrofolate + NADPH (R01220, EC 1.5.1.5). Catalysed by methylenetetrahydrofolate dehydrogenase (NADP+) / methenyltetrahydrofolate cyclohydrolase: folD (BMA10247_1506).
3) 5,10-Methenyltetrahydrofolate <=> 10-Formyltetrahydrofolate. 5,10-Methenyltetrahydrofolate + H2O <=> 10-Formyltetrahydrofolate + H+ (R01655, EC 3.5.4.9). Catalysed by methylenetetrahydrofolate dehydrogenase (NADP+) / methenyltetrahydrofolate cyclohydrolase: folD.
4) 10-Formyltetrahydrofolate <=> Tetrahydrofolate. Reaction R00943. No gene is listed for this step.

Methionine degradation (module M00035, partly present)
1) L-Methionine => S-Adenosyl-L-methionine. Orthophosphate + Diphosphate + S-Adenosyl-L-methionine <=> ATP + L-Methionine + H2O (R00177, EC 2.5.1.6). Catalysed by S-adenosylmethionine synthetase: metK (BMA10247_3424).
2) S-Adenosyl-L-methionine => S-Adenosyl-L-homocysteine. Reaction R04858. No gene is listed for this step.
3) S-Adenosyl-L-homocysteine => L-Homocysteine. S-Adenosyl-L-homocysteine + H2O <=> Adenosine + L-Homocysteine (R00192, EC 3.13.2.1). Catalysed by adenosylhomocysteinase: ahcY (BMA10247_3134).
4) L-Serine + L-Homocysteine => L-Cystathionine. Reaction R01290. No gene is listed for this step.

Further reactions
  5-Methyltetrahydrofolate <=> Tetrahydrofolate. 5-Methyltetrahydrofolate + L-Homocysteine <=> Tetrahydrofolate + L-Methionine (R00946, EC 2.1.1.13). Catalysed by 5-methyltetrahydrofolate--homocysteine methyltransferase: BMA10247_3218, metH (BMA10247_3219).
  Tetrahydrofolate <=> 5,10-Methylenetetrahydrofolate. [Protein]-S8-aminomethyldihydrolipoyllysine + Tetrahydrofolate <=> Dihydrolipoylprotein + 5,10-Methylenetetrahydrofolate + Ammonia (R04125, EC 2.1.2.10). Catalysed by glycine cleavage system T protein (aminomethyltransferase): gcvT (BMA10247_3061).
  5,10-Methylenetetrahydrofolate <=> Dihydrofolate. dUMP + 5,10-Methylenetetrahydrofolate <=> Dihydrofolate + dTMP (R02101, EC 2.1.1.45). Catalysed by thymidylate synthase: thyA (BMA10247_0251).
  Dihydrofolate <=> Tetrahydrofolate. Tetrahydrofolate + NAD+ <=> Dihydrofolate + NADH + H+ (R00936, EC 1.5.1.3). Catalysed by dihydrofolate reductase: folA (BMA10247_0244).
  Dihydrofolate <=> Tetrahydrofolate. Tetrahydrofolate + NADP+ <=> Dihydrofolate + NADPH + H+ (R00939, EC 1.5.1.3). Catalysed by dihydrofolate reductase: folA.
  5,10-Methylenetetrahydrofolate => 5-Methyltetrahydrofolate. 5-Methyltetrahydrofolate + NAD+ <=> 5,10-Methylenetetrahydrofolate + NADH + H+ (R07168, EC 1.5.1.54). Catalysed by methylenetetrahydrofolate reductase (NADH): metF (BMA10247_3136).
  5,10-Methenyltetrahydrofolate => Folinic acid. Folinic acid <=> 5,10-Methenyltetrahydrofolate + H2O (R02300, EC 2.1.2.10). Catalysed by glycine cleavage system T protein (aminomethyltransferase): gcvT.
  Folinic acid => 5,10-Methenyltetrahydrofolate. ATP + Folinic acid + H+ <=> ADP + Orthophosphate + 5,10-Methenyltetrahydrofolate (R02301, EC 6.3.3.2). Catalysed by 5-formyltetrahydrofolate cyclo-ligase: BMA10247_3365.
  5,10-Methenyltetrahydrofolate => Tetrahydrofolate. 5'-Phosphoribosylglycinamide + 5,10-Methenyltetrahydrofolate + H2O <=> 5'-Phosphoribosyl-N-formylglycinamide + Tetrahydrofolate (R04326, EC 2.1.2.2). Catalysed by phosphoribosylglycinamide formyltransferase 1: purN (BMA10247_2110).
  10-Formyltetrahydrofolate => Tetrahydrofolate. 10-Formyltetrahydrofolate + H2O <=> Formate + Tetrahydrofolate (R00944, EC 3.5.1.10). Catalysed by formyltetrahydrofolate deformylase: purU-1 (BMA10247_2952), purU-2 (BMA10247_A1968).
  10-Formyltetrahydrofolate <=> Tetrahydrofolate. 10-Formyltetrahydrofolate + 5'-Phosphoribosylglycinamide <=> Tetrahydrofolate + 5'-Phosphoribosyl-N-formylglycinamide (R04325, EC 2.1.2.2). Catalysed by phosphoribosylglycinamide formyltransferase 1: purN.
  10-Formyltetrahydrofolate <=> Tetrahydrofolate. 10-Formyltetrahydrofolate + 1-(5'-Phosphoribosyl)-5-amino-4-imidazolecarboxamide <=> Tetrahydrofolate + 1-(5'-Phosphoribosyl)-5-formamido-4-imidazolecarboxamide (R04560, EC 2.1.2.3). Catalysed by phosphoribosylaminoimidazolecarboxamide formyltransferase / IMP cyclohydrolase: purH (BMA10247_2535).
  Folate => Tetrahydrofolate. Tetrahydrofolate + 2 NAD+ <=> Folate + 2 NADH + 2 H+ (R00937, EC 1.5.1.3). Catalysed by dihydrofolate reductase: folA.
  Folate => Tetrahydrofolate. Tetrahydrofolate + 2 NADP+ <=> Folate + 2 NADPH + 2 H+ (R00940, EC 1.5.1.3). Catalysed by dihydrofolate reductase: folA.
  Folate <=> Dihydrofolate. Dihydrofolate + NAD+ <=> Folate + NADH + H+ (R02235, EC 1.5.1.3). Catalysed by dihydrofolate reductase: folA.
  Folate <=> Dihydrofolate. Dihydrofolate + NADP+ <=> Folate + NADPH + H+ (R02236, EC 1.5.1.3). Catalysed by dihydrofolate reductase: folA.

Other genes on the map
  gcvP (BMA10247_3058): glycine dehydrogenase [K00281; EC 1.4.4.2]
  lpdA_1 (BMA10247_1002): dihydrolipoyl dehydrogenase [K00382; EC 1.8.1.4]
  lpdA_2 (BMA10247_1500): dihydrolipoyl dehydrogenase [K00382; EC 1.8.1.4]
  lpdA_3 (BMA10247_A2299): dihydrolipoyl dehydrogenase [K00382; EC 1.8.1.4]
  gcvH (BMA10247_3060): glycine cleavage system H protein [K02437]

Modules complete in this genome
  Tetrahydrofolate biosynthesis, GTP => THF (M00126)
  Betaine biosynthesis, choline => betaine (M00555)
  Glycine cleavage system (M00621)
